Pathway: Exopolysaccharide biosynthesis - Tatumella citrea
KEGG pathway tci00543
Organism: Tatumella citrea (Prokaryotes > Bacteria > Enterobacteria > Tatumella)
The steps and any description are KEGG's general ones. This genome's genes are matched to them by orthology.
Class: Metabolism > Glycan biosynthesis and metabolism

[Genes]
- A7K98_18825: undecaprenyl-phosphate alpha-N-acetylglucosaminyl 1-phosphate transferase [K02851; EC 2.7.8.33, 2.7.8.35]
- A7K98_18780: lipopolysaccharide N-acetylmannosaminouronosyltransferase [K02852; EC 2.4.1.180]
- A7K98_18790: 4-alpha-L-fucosyltransferase [K12582; EC 2.4.1.325]
- A7K98_19985: serine O-acetyltransferase [K00640; EC 2.3.1.30]
- A7K98_12385: serine acetyltransferase [K00640; EC 2.3.1.30]
